Organism: Parabacteroides chinchillae. Proteins placed by automatic annotation (unreviewed entries).

Sub-pathway: D-glyceraldehyde 3-phosphate and beta-D-fructose 6-phosphate from D-ribose 5-phosphate and D-xylulose 5-phosphate (non-oxidative stage)
Step 2 of 3: transaldolase (EC 2.2.1.2). Genes: tal (SAMN05444001_105100, A0A8G2BVD7)
  D-sedoheptulose 7-phosphate + D-glyceraldehyde 3-phosphate = D-erythrose 4-phosphate + beta-D-fructose 6-phosphate [RHEA:17053]

Sub-pathway: D-ribulose 5-phosphate from D-glucose 6-phosphate (oxidative stage)
Step 1 of 3: glucose-6-phosphate dehydrogenase (NADP(+)) (EC 1.1.1.49); glucose-6-phosphate dehydrogenase [NAD(P)(+)] (EC 1.1.1.363). Genes: zwf (SAMN05444001_101196, A0A8G2BTR7)
  D-glucose 6-phosphate + NADP(+) = 6-phospho-D-glucono-1,5-lactone + NADPH + H(+) [RHEA:15841]
Step 2 of 3: 6-phosphogluconolactonase (EC 3.1.1.31). Genes: pgl (SAMN05444001_101195, A0A8G2BUA6)
  6-phospho-D-glucono-1,5-lactone + H2O = 6-phospho-D-gluconate + H(+) [RHEA:12556]
Step 3 of 3: phosphogluconate dehydrogenase (NADP(+)-dependent, decarboxylating) (EC 1.1.1.44). Genes: SAMN05444001_101197 (A0A8G2BTR6)
  6-phospho-D-gluconate + NADP(+) = D-ribulose 5-phosphate + CO2 + NADPH [RHEA:10116]

Pathway: pentose phosphate pathway (carbohydrate degradation) in Parabacteroides chinchillae.
